Selenocysteinyl-tRNA(Sec) biosynthesis in Bombilactobacillus bombi

Class: Aminoacyl-tRNA biosynthesis. Proteins placed by automatic annotation (unreviewed entries).

Sub-pathway: L-seryl-tRNA(Sec) from L-serine and tRNA(Sec)
Step 1 of 1: serine--tRNA ligase (EC 6.1.1.11). Genes: serS (DS831_05025, A0A417ZIJ4)
  tRNA(Ser) + L-serine + ATP = L-seryl-tRNA(Ser) + AMP + diphosphate + H(+) [RHEA:12292]
  tRNA(Sec) + L-serine + ATP = L-seryl-tRNA(Sec) + AMP + diphosphate + H(+) [RHEA:42580]
